Organism: Chenopodium quinoa
Source: MapMan bin assignment (PLAZA 5.0)

Genes assigned to this bin (2):
- AUR62011151
- LOC110725619 (thylakoid lumenal 16.5 kDa protein, chloroplastic-like)

MapMan bin: Photosynthesis > photophosphorylation > photosystem II > photosynthetic acclimation > acclimation factor activities > acclimation factor (MPH2)
Identifier: 1.1.1.5.5.1
Parent bin: Photosynthesis > photophosphorylation > photosystem II > photosynthetic acclimation > acclimation factor activities
